Organism: Thermoproteus tenax Kra 1, genome GCF_000253055.1 (Crenarchaeota); 4 of 7 orthologous groups of one pathway present.

- NrdD, Anaerobic ribonucleoside-triphosphate reductase (COG1328; EC 1.1.98.6): TTX_RS05665 (WP_014127072.1, 606 aa)
- Dcd, dCTP deaminase (COG0717; EC 3.5.4.13): TTX_RS03270 (WP_014126592.1, 179 aa)
- ThyX, Thymidylate synthase, FAD-dependent (COG1351; EC 2.1.1.148): TTX_RS04500 (WP_014126842.1, 244 aa)
- Tmk, Thymidylate kinase (COG0125; EC 2.7.4.9): TTX_RS03735 (WP_014126688.1, 196 aa)
Not found in this genome: Dut (COG0756), Dut2 (COG4508), ThyA (COG0207)

Pathway or system: Thymidylate biosynthesis.
